Organism: Elaeis guineensis
Source: MapMan bin assignment (PLAZA 5.0)

Genes assigned to this bin (2):
- p5.00_sc00001_p0018
- p5.00_sc00039_p0106

MapMan bin: External stimuli response > light > UV-A/blue light > PLP-mediated photoperception > photoreceptor (PLP)
Identifier: 26.1.2.4.1
Parent bin: External stimuli response > light > UV-A/blue light > PLP-mediated photoperception
